One subsystem of Minicystis-rosea (paromita98/RECONSTRUCTION-OF-GENOME-SCALE-METABOLIC-MODEL), a genome-scale metabolic model of Minicystis rosea: 11 reactions and 2 genes.

1. acetyl-CoA:2-oxoglutarate C-acetyltransferase (thioester-hydrolysing, carboxymethyl forming), EC 2.3.3.14, 4.1.3.21
   H+ + CoA + Homocitrate <-> H2O + 2-Oxoglutarate + Acetyl-CoA  (cytosol)

2. Isocitrate:NAD+ oxidoreductase (decarboxylating), EC 1.1.1.87, 1.1.1.286
   NAD + Isocitrate -> CO2 + NADH + 2-Oxoglutarate  (cytosol)
   Genes: NZ_CP016211_1_10998266_10997265

3. (1R,2S)-1-hydroxybutane-1,2,4-tricarboxylate:NAD+ oxidoreductase (decarboxylating), EC 1.1.1.87, 1.1.1.286
   NAD + Homoisocitrate -> CO2 + NADH + 2-Oxoadipate  (cytosol)
   Genes: NZ_CP016211_1_10998266_10997265

4. 2-Hydroxybutane-1,2,4-tricarboxylate hydro-lyase, EC 4.2.1.114
   Homocitrate <-> H2O + cis-Homoaconitate  (cytosol)
   Genes: NZ_CP016211_1_10913332_10911494

5. Homoisocitrate hydro-lyase, EC 4.2.1.36
   Homoisocitrate <-> H2O + cis-Homoaconitate  (cytosol)
   Genes: NZ_CP016211_1_10913332_10911494

6. (R)-(homo)2citrate dehydratase, EC 4.2.1.114
   (R)-(homo)2citrate <-> H2O + cis-(homo)2aconitate  (cytosol)
   Genes: NZ_CP016211_1_10913332_10911494

7. cis-(homo)2aconitate hydrolase, EC 4.2.1.114
   H2O + cis-(homo)2aconitate <-> (-)threo-iso(homo)2citrate  (cytosol)
   Genes: NZ_CP016211_1_10913332_10911494

8. (R)-(homo)3citrate dehydratase, EC 4.2.1.114
   (R)-(homo)3citrate <-> H2O + cis-(homo)3aconitate  (cytosol)
   Genes: NZ_CP016211_1_10913332_10911494

9. cis-(homo)3aconitate hydrolase, EC 4.2.1.114
   H2O + cis-(homo)3aconitate <-> (-)threo-iso(homo)3citrate  (cytosol)
   Genes: NZ_CP016211_1_10913332_10911494

10. Isocitrate:NAD+ oxidoreductase (decarboxylating), EC 1.1.1.87, 1.1.1.286
   NAD + D-threo-Isocitric acid -> CO2 + NADH + 2-Oxoglutarate  (cytosol)
   Genes: NZ_CP016211_1_10998266_10997265

11. Isocitrate:NAD+ oxidoreductase (decarboxylating), EC 1.1.1.87, 1.1.1.286
   NAD + D-erythro-Isocitric acid -> CO2 + NADH + 2-Oxoglutarate  (cytosol)
   Genes: NZ_CP016211_1_10998266_10997265

Subsystem: coenzyme B biosynthesis